IMP biosynthesis via salvage pathway in Charadrius vociferus

Class: Purine metabolism. Proteins placed by automatic annotation (unreviewed entries).

Sub-pathway: IMP from hypoxanthine
Step 1 of 1: hypoxanthine phosphoribosyltransferase (EC 2.4.2.8). Genes: N301_01573 (A0A0A0AKL7)
  IMP + diphosphate = hypoxanthine + 5-phospho-alpha-D-ribose 1-diphosphate [RHEA:17973]
Step 1 of 1: hypoxanthine phosphoribosyltransferase (EC 2.4.2.8). Genes: N301_11235 (A0A0A0A7P4)
  IMP + diphosphate = hypoxanthine + 5-phospho-alpha-D-ribose 1-diphosphate [RHEA:17973]
  GMP + diphosphate = guanine + 5-phospho-alpha-D-ribose 1-diphosphate [RHEA:25424]

Not placed at a step:
Other members. Genes: N301_00798 (A0A0A0ARD0), N301_05823 (A0A0A0AVP2)
